UDP-alpha-D-xylose biosynthesis in Bacteroides fragilis NCTC 9343

Class: Nucleotide-sugar biosynthesis. Proteins placed by automatic annotation (unreviewed entries).

Other members. Genes: BF9343_2102 (Q5LDC7), BF9343_1479 (Q5LF38)
